Acetoin degradation in Streptomyces griseoruber

Class: Ketone degradation. Proteins placed by automatic annotation (unreviewed entries).

Other members. Genes: AQJ64_40620 (A0A124I117)
